Gut microbiome atlas model msp_0813: Drug metabolism - other enzymes
Organism: unclassified Muribaculaceae (metagenomic species pangenome msp_0813)
12 reactions.
The model file names no subsystems; reactions are grouped by the subsystem or pathway that their identifiers have in BiGG, VMH, KEGG or MetaCyc, so a group may be only a fragment of its pathway.

1. 5'-deoxy-5-fluorocytidine aminohydrolase (rxn11749), EC 3.5.4.5
   NH3 + Doxifluridine => H2O + H+ + 5'-Deoxy-5-fluorocytidine  (cytosol)

2. alpha-fluoro-beta-ureidopropionic acid amidohydrolase (rxn11756), EC 3.5.1.6
   H2O + 2 H+ + 2-Fluoro-3-ureidopropionic acid => CO2 + NH3 + alpha-Fluoro-beta-alanine  (cytosol)

3. 5-fluorouridine:phosphate alpha-D-ribosyltransferase (rxn11757), EC 2.4.2.3
   Ribose 1-phosphate + 5-FU <=> Phosphate + H+ + 5-Fluorouridine  (cytosol)

4. ATP:5-fluorouridine 5'-phosphotransferase (rxn11760), EC 2.7.1.48
   ATP + 5-Fluorouridine <=> ADP + 5-Fluorouridine monophosphate  (cytosol)

5. 5-fluorouridine monophosphate:diphosphate (rxn11759), EC 2.4.2.10
   PRPP + 5-FU => PPi + 5-Fluorouridine monophosphate  (cytosol)

6. ATP:5-fluorodeoxyuridine 5'-phosphotransferase (rxn11761), EC 2.7.1.21
   ATP + Floxuridine => ADP + 5-Fluorodeoxyuridine monophosphate  (cytosol)

7. 6-thioinosine 5'-monophosphate:diphosphate (rxn11765), EC 2.4.2.8
   PRPP + Mercaptopurine <=> PPi + 6-Thioinosine 5'-monophosphate  (cytosol)

8. 6-thioinosine 5'-monophosphate:NAD+ oxidoreductase (rxn11768), EC 1.1.1.205
   H2O + NAD + 6-Thioinosine 5'-monophosphate <=> NADH + H+ + 6-Thioxanthine 5'-monophosphate  (cytosol)

9. 6-methylthiopurine 5'-monophosphate ribonucleotide:diphosphate (rxn11766), EC 2.4.2.8
   PRPP + 6-Methylmercaptopurine => PPi + 6-Methylthioinosine-5'-monophosphate  (cytosol)

10. 6-thioguanosine monophosphate:diphosphate (rxn11773), EC 2.4.2.8
   PRPP + Thioguanine <=> PPi + 6-Thioguanosine monophosphate  (cytosol)

11. 6-thioxanthine 5'-monophosphate:L-glutamine amido-ligase (rxn11772), EC 6.3.5.2
   PPi + AMP + L-Glutamate + H+ + 6-Thioguanosine monophosphate => H2O + ATP + L-Glutamine + 6-Thioxanthine 5'-monophosphate  (cytosol)

12. SN38 glucuronide glucuronosohydrolase (rxn11788), EC 3.2.1.31
   H2O + SN-38G => Glucuronate + SN-38  (cytosol)